Organism: Flavobacterium cerinum. Proteins placed by automatic annotation (unreviewed entries).

Sub-pathway: heme O from protoheme
Step 1 of 1: heme o synthase (EC 2.5.1.141). Genes: cyoE (EPI11_01455, A0A444HF95)
  heme b + (2E,6E)-farnesyl diphosphate + H2O = Fe(II)-heme o + diphosphate [RHEA:28070]

Pathway: heme O biosynthesis (porphyrin-containing compound metabolism) in Flavobacterium cerinum.
